Siroheme biosynthesis in Aspergillus novofumigatus IBT 16806

Class: Porphyrin-containing compound metabolism. Proteins placed by automatic annotation (unreviewed entries).

Sub-pathway: sirohydrochlorin from precorrin-2
Step 1 of 1: precorrin-2 dehydrogenase (EC 1.3.1.76). Genes: P174DRAFT_411602 (A0A2I1BZ59)
  precorrin-2 + NAD(+) = sirohydrochlorin + NADH + 2 H(+) [RHEA:15613]
